Roseitalea-porphyridii (paromita98/RECONSTRUCTION-OF-GENOME-SCALE-METABOLIC-MODEL): felinine and 3-methyl-3-sulfanylbutan-1-ol biosynthesis
Organism: Roseitalea porphyridii
8 reactions and 3 genes.

1. glutathione gamma-glutamylaminopeptidase (rxn00350_c0), EC 3.4.19.13
   H2O + GSH → L-Glutamate + Cys-Gly  (cytosol)
   Genes: NZ_CP036532_1_1247992_1246370
   KEGG R00494; MetaNetX MNXR100136

2. L-Cysteine hydrogen-sulfide-lyase (deaminating; pyruvate-forming) (rxn00566_c0), EC 4.4.1.13, 4.4.1.6, 4.4.1.8
   H2O + L-Cysteine → H+ + Pyruvate + NH3 + H2S  (cytosol)
   Genes: NZ_CP036532_1_393568_394593
   KEGG R00782; MetaNetX MNXR96994

3. L-Cystine L-Cysteine-lyase (deaminating) (rxn01735_c0), EC 4.4.1.13, 4.4.1.6, 4.4.1.8
   H2O + L-Cystine ⇌ Pyruvate + NH3 + Thiocysteine  (cytosol)
   Genes: NZ_CP036532_1_393568_394593
   KEGG R02408; MetaNetX MNXR96943

4. Cystathionine L-homocysteine-lyase (deaminating) (rxn00950_c0), EC 4.4.1.13, 4.4.1.6, 4.4.1.8
   H2O + Cystathionine → Pyruvate + NH3 + Homocysteine  (cytosol)
   Genes: NZ_CP036532_1_2089901_2091067

5. Selenocystathionine L-homocysteine-lyase (deaminating) (rxn03379_c0), EC 4.4.1.13, 4.4.1.6, 4.4.1.8
   H2O + Selenocystathionine → Pyruvate + NH3 + Selenohomocysteine  (cytosol)
   Genes: NZ_CP036532_1_2089901_2091067
   KEGG R04941; MetaNetX MNXR104316

6. S-Alkyl-L-cysteine alkylthiol-lyase (deaminating) (rxn06282_c0), EC 4.4.1.13, 4.4.1.6, 4.4.1.8
   H2O + H+ + S-Alkyl-L-cysteine → Pyruvate + NH3 + Alkyl thiol  (cytosol)
   Genes: NZ_CP036532_1_2089901_2091067
   KEGG R02953; MetaNetX MNXR107849

7. RS-CH2-CH(NH3+)COO- thiol-lyase (deaminating) (rxn06404_c0), EC 4.4.1.13, 4.4.1.6, 4.4.1.8
   H2O + H+ + S-Aryl-L-cysteine → Pyruvate + NH3 + RSH  (cytosol)
   Genes: NZ_CP036532_1_2089901_2091067
   KEGG R03528; MetaNetX MNXR108231

8. L-cystathionine L-homocysteine-lyase (deaminating; pyruvate-forming) (rxn15166_c0), EC 4.4.1.13, 4.4.1.6, 4.4.1.8
   H2O + (2R)-2-azaniumyl-4-{[(2R)-2-azaniumyl-2-carboxylatoethyl]sulfanyl}butanoate → Pyruvate + NH3 + Homocysteine  (cytosol)
   Genes: NZ_CP036532_1_2089901_2091067

Genes: NZ_CP036532_1_1247992_1246370, NZ_CP036532_1_393568_394593, NZ_CP036532_1_2089901_2091067